Organism: Medicago truncatula
Source: MapMan bin assignment (PLAZA 5.0)

Genes assigned to this bin (1):
- Medtr4g101620

MapMan bin: Enzyme classification > EC_2 transferases > EC_2.2 transferase transferring aldehyde or ketonic group
Identifier: 50.2.2
Parent bin: Enzyme classification > EC_2 transferases
